Organism: Segatella copri. Proteins placed by automatic annotation (unreviewed entries).

Sub-pathway: CMP-3-deoxy-D-manno-octulosonate from 3-deoxy-D-manno-octulosonate and CTP
Step 1 of 1: 3-deoxy-manno-octulosonate cytidylyltransferase (EC 2.7.7.38). Genes: kdsB (F7D20_12670, A0A6A7WE91)
  3-deoxy-alpha-D-manno-oct-2-ulosonate + CTP = CMP-3-deoxy-beta-D-manno-octulosonate + diphosphate [RHEA:23448]

Pathway: CMP-3-deoxy-D-manno-octulosonate biosynthesis (nucleotide-sugar biosynthesis) in Segatella copri.
